MapMan bin: RNA processing > pre-mRNA splicing > U2-type-intron-specific major spliceosome > U2 small nuclear ribonucleoprotein particle (snRNP) > splicing factor 3B complex > component SF3B3
Species: Ananas comosus
Database: MapMan bin assignment (PLAZA 5.0)
Identifier: 16.2.1.2.4.3
Parent bin: RNA processing > pre-mRNA splicing > U2-type-intron-specific major spliceosome > U2 small nuclear ribonucleoprotein particle (snRNP) > splicing factor 3B complex

Genes assigned to this bin (1):
- LOC109711369 (splicing factor 3B subunit 3-like)
